UDP-N-acetyl-alpha-D-glucosamine biosynthesis in Polynucleobacter duraquae

Class: Nucleotide-sugar biosynthesis. Proteins placed by automatic annotation (unreviewed entries).

Sub-pathway: UDP-N-acetyl-alpha-D-glucosamine from N-acetyl-alpha-D-glucosamine 1-phosphate
Step 1 of 1: UDP-N-acetylglucosamine diphosphorylase (EC 2.7.7.23); glucosamine-1-phosphate N-acetyltransferase (EC 2.3.1.157). Genes: glmU (CL55_00019770, A0A0E3ZLR1)
  N-acetyl-alpha-D-glucosamine 1-phosphate + UTP + H(+) = UDP-N-acetyl-alpha-D-glucosamine + diphosphate [RHEA:13509]
  alpha-D-glucosamine 1-phosphate + acetyl-CoA = N-acetyl-alpha-D-glucosamine 1-phosphate + CoA + H(+) [RHEA:13725]
